3,4-dihydroxybenzoate biosynthesis in Frigidibacter albus

Class: Aromatic compound metabolism. Proteins placed by automatic annotation (unreviewed entries).

Sub-pathway: 3,4-dihydroxybenzoate from 3-dehydroquinate
Step 2 of 2: 3-dehydroshikimate dehydratase (EC 4.2.1.118). Genes: GS660_15755 (A0A6L8VLA4)
  3-dehydroshikimate = 3,4-dihydroxybenzoate + H2O [RHEA:24848]
